One subsystem of Path2Models BMID000000141771, a genome-scale metabolic model of Ashbya gossypii (strain ATCC 10895 / CBS 109.51 / FGSC 9923 / NRRL Y-1056): 4 reactions and 2 genes.
The model assigns no subsystems; reactions are grouped by the KEGG pathway of their KEGG reaction, so a group may be only a fragment of its pathway. Arrows are two-way because the pipeline did not curate directions.

- H(+) + ATP + biotin ⇌ diphosphate(3-) + biotinyl-5'-AMP in the intracellular. biotin:CoA ligase (AMP-forming) (EC 6.2.1.11, 6.3.4.10, 6.3.4.11, 6.3.4.15, 6.3.4.9), encoded by BPL1 [AGOS_ADR085W].
- H(+) + AMP + Holo-[carboxylase] ⇌ biotinyl-5'-AMP + Apo-[carboxylase] in the intracellular. Biotinyl-5'-AMP:apo-[carboxylase] ligase (AMP-forming) (EC 6.3.4.10, 6.3.4.11, 6.3.4.15, 6.3.4.9), encoded by BPL1 [AGOS_ADR085W].
- CO(2) + holo-[acyl-carrier protein] + 3-Ketopimeloyl-[acp] methyl ester ⇌ carboxyacetyl-[acyl-carrier protein] + Glutaryl-[acp] methyl ester in the intracellular. glutaryl-[acp]-methyl-ester:malonyl-[acyl-carrier protein] C-acyltransferase (decarboxylating) (EC 2.3.1.179, 2.3.1.41), encoded by CEM1 [AGOS_ADL072C].
- CO(2) + holo-[acyl-carrier protein] + 3-Ketoglutaryl-[acp] methyl ester ⇌ carboxyacetyl-[acyl-carrier protein] + Malonyl-[acp] methyl ester in the intracellular. malonyl-[acyl-carrier protein]-methyl-ester:malonyl-[acyl-carrier protein] C-acyltransferase (EC 2.3.1.179, 2.3.1.41), encoded by CEM1 [AGOS_ADL072C].

Subsystem: Biotin metabolism